Peptidyl-diphthamide biosynthesis in Penicillium decumbens

Class: Protein modification. Proteins placed by automatic annotation (unreviewed entries).

Member: 2-(3-amino-3-carboxypropyl)histidine synthase (EC 2.5.1.108). Genes: PENDEC_c007G04746 (A0A1V6PEA2)
  L-histidyl-[translation elongation factor 2] + S-adenosyl-L-methionine = 2-[(3S)-amino-3-carboxypropyl]-L-histidyl-[translation elongation factor 2] + S-methyl-5'-thioadenosine + H(+) [RHEA:36783]
Member: diphthine methyl ester synthase (EC 2.1.1.314). Genes: PENDEC_c001G00125 (A0A1V6PMQ4)
  2-[(3S)-amino-3-carboxypropyl]-L-histidyl-[translation elongation factor 2] + 4 S-adenosyl-L-methionine = diphthine methyl ester-[translation elongation factor 2] + 4 S-adenosyl-L-homocysteine + 3 H(+) [RHEA:42652]
Other members. Genes: PENDEC_c022G06172 (A0A1V6P0X0)
